MapMan bin: Protein translocation > chloroplast > outer envelope TOC translocation system > regulatory factor (Toc12)
Species: Aegilops tauschii
Database: MapMan bin assignment (PLAZA 5.0)
Identifier: 23.1.2.5
Parent bin: Protein translocation > chloroplast > outer envelope TOC translocation system

Genes assigned to this bin (1):
- AET7Gv21238600
